Organism: Setaria italica
Source: MapMan bin assignment (PLAZA 5.0)

Genes assigned to this bin (1):
- Seita.1G081100

MapMan bin: Cell wall organisation > pectin > rhamnogalacturonan II > biosynthesis > 2-keto-3-deoxymanno-octulosonic acid (KDO) biosynthesis > D-arabinose-5-phosphate isomerase
Identifier: 21.3.3.1.2.1
Parent bin: Cell wall organisation > pectin > rhamnogalacturonan II > biosynthesis > 2-keto-3-deoxymanno-octulosonic acid (KDO) biosynthesis
